N(7)-methylguanine-tRNA biosynthesis in Novosphingobium nitrogenifigens DSM 19370

Class: tRNA modification. Proteins placed by automatic annotation (unreviewed entries).

Member: tRNA (guanine(46)-N(7))-methyltransferase (EC 2.1.1.33). Genes: trmB (Y88_2498, F1Z6Q4)
  guanosine(46) in tRNA + S-adenosyl-L-methionine = N(7)-methylguanosine(46) in tRNA + S-adenosyl-L-homocysteine [RHEA:42708]
